A KEGG organism pathway
Organism: Methylovorus sp. MP688 (Prokaryotes > Bacteria > Betaproteobacteria > Methylovorus)
The steps and any description are KEGG's general ones. This genome's genes are matched to them by orthology.

[Genes]
  mfd (MPQ_1316): transcription-repair coupling factor [K03723; EC 5.6.2.4]
  uvrA (MPQ_2433): excinuclease ABC, A subunit [K03701]
  uvrB (MPQ_1338): excinuclease ABC, B subunit [K03702]
  uvrC (MPQ_1048): excinuclease ABC, C subunit [K03703]
  uvrD (MPQ_0410): UvrD/REP helicase [K03657; EC 5.6.2.4]
  MPQ_1146: ATP-dependent DNA helicase PcrA [K03657; EC 5.6.2.4]
  polA (MPQ_0405): DNA polymerase I [K02335; EC 2.7.7.7]
  lig (MPQ_1399): DNA ligase, NAD-dependent [K01972; EC 6.5.1.2]
  dinG (MPQ_0426): helicase c2 [K10844; EC 5.6.2.3]

This pathway is Nucleotide excision repair - Methylovorus sp. MP688.
KEGG pathway mep03420
Class: Genetic Information Processing > Replication and repair
